RNA processing > pre-mRNA splicing > U1/U2/U4/U5-associated Sm accessory ribonucleoprotein complex > component Sm-G
Chenopodium quinoa, MapMan bin assignment (PLAZA 5.0)

Identifier: 16.2.2.7
Parent bin: RNA processing > pre-mRNA splicing > U1/U2/U4/U5-associated Sm accessory ribonucleoprotein complex

Genes assigned to this bin (2):
- AUR62006200
- AUR62037019
